A KEGG organism pathway
Organism: Janthinobacterium svalbardensis (Prokaryotes > Bacteria > Betaproteobacteria > Janthinobacterium)
Genes are placed on KEGG's reference pathway by orthology. The organism may not use every step.

[Reactions]
  Phosphatidylcholine <=> Arachidonate. Phosphatidylcholine + H2O <=> 1-Acyl-sn-glycero-3-phosphocholine + Arachidonate (R01317, EC 3.1.1.4). Catalysed by phospholipase A1/A2: CNX70_16095.
  Leukotriene A4 => Leukotriene B4. Leukotriene A4 + H2O <=> Leukotriene B4 (R03057, EC 3.3.2.6). Catalysed by leukotriene-A4 hydrolase: CNX70_03110.

The pathway described above: Arachidonic acid metabolism - Janthinobacterium svalbardensis
KEGG pathway jsv00590
Class: Metabolism > Lipid metabolism
